D-alanine biosynthesis in Pseudooceanicola marinus

Class: Amino-acid biosynthesis. Proteins placed by automatic annotation (unreviewed entries).

Sub-pathway: D-alanine from L-alanine
Step 1 of 1: alanine racemase (EC 5.1.1.1). Genes: alr (PSM7751_02332, A0A1X6ZDS6)
  L-alanine = D-alanine [RHEA:20249]
